Organism: Eucalyptus grandis
Source: MapMan bin assignment (PLAZA 5.0)

Genes assigned to this bin (1):
- LOC104436750 (heat shock 70 kDa protein 17)

MapMan bin: Protein homeostasis > protein quality control > ER Quality Control (ERQC) machinery > BiP chaperone system > nucleotide exchange factor (Grp170)
Identifier: 19.1.1.2.5
Parent bin: Protein homeostasis > protein quality control > ER Quality Control (ERQC) machinery > BiP chaperone system
